Glycolysis / Gluconeogenesis - Arachidicoccus soli
KEGG pathway ark00010
Organism: Arachidicoccus soli (Prokaryotes > Bacteria > Bacteroidota > Arachidicoccus)
Genes are placed on KEGG's reference pathway by orthology. The organism may not use every step.
Class: Metabolism > Carbohydrate metabolism

[Glycolysis (Embden-Meyerhof pathway), glucose => pyruvate (module M00001, complete in this genome)]
1) alpha-D-Glucose => alpha-D-Glucose 6-phosphate. ATP + alpha-D-Glucose <=> ADP + alpha-D-Glucose 6-phosphate (R01786, EC 2.7.1.2). Catalysed by glucokinase: D6B99_01620.
2) alpha-D-Glucose 6-phosphate <=> D-Fructose 6-phosphate (R13199, EC 5.3.1.9). Catalysed by glucose-6-phosphate isomerase: D6B99_09720.
3) D-Fructose 6-phosphate => D-Fructose 1,6-bisphosphate. ATP + D-Fructose 6-phosphate <=> ADP + D-Fructose 1,6-bisphosphate (R00756, EC 2.7.1.11). Catalysed by 6-phosphofructokinase 1: pfkA (D6B99_03670).
4) D-Fructose 1,6-bisphosphate <=> Glycerone phosphate + D-Glyceraldehyde 3-phosphate (R01068, EC 4.1.2.13). Catalysed by fructose-bisphosphate aldolase, class II: fbaA (D6B99_09755); fructose-bisphosphate aldolase, class I: D6B99_04825.
5) Glycerone phosphate <=> D-Glyceraldehyde 3-phosphate. D-Glyceraldehyde 3-phosphate <=> Glycerone phosphate (R01015, EC 5.3.1.1). Catalysed by triosephosphate isomerase (TIM): D6B99_01980.
6) D-Glyceraldehyde 3-phosphate <=> 3-Phospho-D-glyceroyl phosphate. D-Glyceraldehyde 3-phosphate + Orthophosphate + NAD+ <=> 3-Phospho-D-glyceroyl phosphate + NADH + H+ (R01061, EC 1.2.1.12). Catalysed by glyceraldehyde 3-phosphate dehydrogenase (phosphorylating): gap (D6B99_09345), gap (D6B99_16965).
7) 3-Phospho-D-glyceroyl phosphate <=> 3-Phospho-D-glycerate. ATP + 3-Phospho-D-glycerate <=> ADP + 3-Phospho-D-glyceroyl phosphate (R01512, EC 2.7.2.3). Catalysed by phosphoglycerate kinase: D6B99_00455.
8) 3-Phospho-D-glycerate <=> 2-Phospho-D-glycerate. 2-Phospho-D-glycerate <=> 3-Phospho-D-glycerate (R01518, EC 5.4.2.12). Catalysed by 2,3-bisphosphoglycerate-independent phosphoglycerate mutase: D6B99_13590.
9) 2-Phospho-D-glycerate <=> Phosphoenolpyruvate. 2-Phospho-D-glycerate <=> Phosphoenolpyruvate + H2O (R00658, EC 4.2.1.11). Catalysed by enolase 1/2/3: D6B99_09550.
10) Phosphoenolpyruvate => Pyruvate. ATP + Pyruvate <=> ADP + Phosphoenolpyruvate (R00200, EC 2.7.1.40). Catalysed by pyruvate kinase: pyk (D6B99_03675).

[Gluconeogenesis, oxaloacetate => fructose-6P (module M00003, complete in this genome)]
1) Oxaloacetate => Phosphoenolpyruvate. ATP + Oxaloacetate <=> ADP + Phosphoenolpyruvate + CO2 (R00341, EC 4.1.1.49). Catalysed by phosphoenolpyruvate carboxykinase (ATP): pckA (D6B99_04140).
2) Phosphoenolpyruvate <=> 2-Phospho-D-glycerate. Reaction R00658 (D6B99_09550), as in step 9 of module M00001.
3) 2-Phospho-D-glycerate <=> 3-Phospho-D-glycerate. Reaction R01518 (D6B99_13590), as in step 8 of module M00001.
4) 3-Phospho-D-glycerate <=> 3-Phospho-D-glyceroyl phosphate. Reaction R01512 (D6B99_00455), as in step 7 of module M00001.
5) 3-Phospho-D-glyceroyl phosphate <=> D-Glyceraldehyde 3-phosphate. Reaction R01061 (gap), as in step 6 of module M00001.
6) D-Glyceraldehyde 3-phosphate <=> Glycerone phosphate. Reaction R01015 (D6B99_01980), as in step 5 of module M00001.
7) Glycerone phosphate + D-Glyceraldehyde 3-phosphate <=> D-Fructose 1,6-bisphosphate. Reaction R01068 (fbaA, D6B99_04825), as in step 4 of module M00001.
8) D-Fructose 1,6-bisphosphate => D-Fructose 6-phosphate. D-Fructose 1,6-bisphosphate + H2O <=> D-Fructose 6-phosphate + Orthophosphate (R00762, EC 3.1.3.11). Catalysed by fructose-1,6-bisphosphatase I: D6B99_16585.

[Pyruvate oxidation, pyruvate => acetyl-CoA (module M00307, complete in this genome)]
1) Pyruvate + Thiamin diphosphate => 2-(alpha-Hydroxyethyl)thiamine diphosphate. Pyruvate + Thiamin diphosphate <=> 2-(alpha-Hydroxyethyl)thiamine diphosphate + CO2 (R00014, EC 1.2.4.1). Catalysed by pyruvate dehydrogenase E1 component subunit alpha: pdhA (D6B99_04585); pyruvate dehydrogenase E1 component subunit beta: D6B99_10085.
2) 2-(alpha-Hydroxyethyl)thiamine diphosphate + Enzyme N6-(lipoyl)lysine <=> [Dihydrolipoyllysine-residue acetyltransferase] S-acetyldihydrolipoyllysine + Thiamin diphosphate (R03270, EC 1.2.4.1). Catalysed by pyruvate dehydrogenase E1 component subunit alpha: pdhA; pyruvate dehydrogenase E1 component subunit beta: D6B99_10085.
3) [Dihydrolipoyllysine-residue acetyltransferase] S-acetyldihydrolipoyllysine <=> Acetyl-CoA + Enzyme N6-(dihydrolipoyl)lysine. Acetyl-CoA + Enzyme N6-(dihydrolipoyl)lysine <=> CoA + [Dihydrolipoyllysine-residue acetyltransferase] S-acetyldihydrolipoyllysine (R02569, EC 2.3.1.12). Catalysed by pyruvate dehydrogenase E2 component (dihydrolipoyllysine-residue acetyltransferase): D6B99_13685.
Alternative to steps 1-3: Pyruvate => Acetyl-CoA. Pyruvate + CoA + NAD+ <=> Acetyl-CoA + CO2 + NADH + H+ (R00209, EC 1.2.1.104). Catalysed by pyruvate dehydrogenase E1 component subunit alpha: pdhA; pyruvate dehydrogenase E1 component subunit beta: D6B99_10085; dihydrolipoyl dehydrogenase: lpdA (D6B99_05095); pyruvate dehydrogenase E2 component (dihydrolipoyllysine-residue acetyltransferase): D6B99_13685.
4) Enzyme N6-(dihydrolipoyl)lysine <=> Enzyme N6-(lipoyl)lysine. Enzyme N6-(dihydrolipoyl)lysine + NAD+ <=> Enzyme N6-(lipoyl)lysine + NADH + H+ (R07618, EC 1.8.1.4). Catalysed by dihydrolipoyl dehydrogenase: lpdA.

[Further reactions]
alpha-D-Glucose <=> beta-D-Glucose (R01602, EC 5.1.3.3). Catalysed by aldose 1-epimerase: D6B99_09280, D6B99_05420, D6B99_08395, D6B99_17250.
beta-D-Glucose => beta-D-Glucose 6-phosphate. ATP + beta-D-Glucose <=> ADP + beta-D-Glucose 6-phosphate (R01600, EC 2.7.1.2). Catalysed by glucokinase: D6B99_01620.
alpha-D-Glucose 6-phosphate <=> beta-D-Glucose 6-phosphate (R02739, EC 5.3.1.9). Catalysed by glucose-6-phosphate isomerase: D6B99_09720.
alpha-D-Glucose 6-phosphate <=> beta-D-Fructose 6-phosphate (R02740, EC 5.3.1.9). Catalysed by glucose-6-phosphate isomerase: D6B99_09720.
2,3-Bisphospho-D-glycerate => 2-Phospho-D-glycerate. 2,3-Bisphospho-D-glycerate + H2O <=> 2-Phospho-D-glycerate + Orthophosphate (R09532, EC 3.1.3.80). Catalysed by multiple inositol-polyphosphate phosphatase / 2,3-bisphosphoglycerate 3-phosphatase: D6B99_11900.
Pyruvate <=> Phosphoenolpyruvate. ATP + Pyruvate + H2O <=> AMP + Phosphoenolpyruvate + Orthophosphate (R00199, EC 2.7.9.2). Catalysed by pyruvate, water dikinase: D6B99_07465.
Acetate => Acetyl-CoA. ATP + Acetate + CoA <=> AMP + Diphosphate + Acetyl-CoA (R00235, EC 6.2.1.1). Catalysed by acetyl-CoA synthetase: acs (D6B99_16000).
Ethanol <=> Acetaldehyde. Ethanol + NADP+ <=> Acetaldehyde + NADPH + H+ (R00746, EC 1.1.1.2). Catalysed by alcohol dehydrogenase (NADP+): D6B99_09625, D6B99_12880.
D-Glucose 1-phosphate => alpha-D-Glucose. D-Glucose 1-phosphate + H2O <=> alpha-D-Glucose + Orthophosphate (R00947, EC 3.1.3.10). Catalysed by glucose-1-phosphatase: D6B99_00345.

[Modules complete in this genome]
Glycolysis, core module involving three-carbon compounds (M00002)
Gluconeogenesis, oxaloacetate => fructose-6P (M00003)
Glycolysis (Embden-Meyerhof pathway), glucose => pyruvate (M00001)
Pyruvate oxidation, pyruvate => acetyl-CoA (M00307)
